L-histidine degradation into L-glutamate in Kribbella solani

Class: Amino-acid degradation. Proteins placed by automatic annotation (unreviewed entries).

Sub-pathway: N-formimidoyl-L-glutamate from L-histidine
Step 1 of 3: histidine ammonia-lyase (EC 4.3.1.3). Genes: HDA44_005607 (A0A841DZQ1)
  L-histidine = trans-urocanate + NH4(+) [RHEA:21232]
Step 2 of 3: urocanate hydratase (EC 4.2.1.49). Genes: hutU (HDA44_005608, A0A841E1I1)
  4-imidazolone-5-propanoate = trans-urocanate + H2O [RHEA:13101]
Step 3 of 3: imidazolonepropionase (EC 3.5.2.7). Genes: hutI (HDA44_005615, A0A841DT19)
  4-imidazolone-5-propanoate + H2O = N-formimidoyl-L-glutamate [RHEA:23660]
